A KEGG organism pathway
Organism: Xanthomonas arboricola (Prokaryotes > Bacteria > other Gammaproteobacteria > Xanthomonas)
The steps and any description are KEGG's general ones. This genome's genes are matched to them by orthology.

Genes
XB05_03020: endonuclease III [K10773; EC 3.2.2.-, 4.2.99.18]
XB05_14120: uracil-DNA glycosylase [K03648; EC 3.2.2.27]
XB05_07660: DNA glycosylase [K03575; EC 3.2.2.31]
XB05_07140: 3-methyladenine DNA glycosylase [K03652; EC 3.2.2.21]
XB05_16295: 5-hydroxymethyluracil DNA glycosylase [K10563; EC 3.2.2.23, 4.2.99.18]
XB05_00930: DNA-3-methyladenine glycosylase [K01247; EC 3.2.2.21]
XB05_08935: DNA methylase [K13529; EC 3.2.2.21]
XB05_09345: DNA-3-methyladenine glycosylase [K01246; EC 3.2.2.20]
XB05_13120: DNA glycosylase [K03649; EC 3.2.2.28]
XB05_13315: DNA polymerase [K21929; EC 3.2.2.27]
XB05_15770: exodeoxyribonuclease III [K01142; EC 3.1.11.2]
XB05_14465: DNA-(apurinic or apyrimidinic site) lyase [K01142; EC 3.1.11.2]
XB05_05550: exodeoxyribonuclease III [K01142; EC 3.1.11.2]
XB05_15610: DNA polymerase I [K02335; EC 2.7.7.7]
XB05_04460: ssDNA exonuclease RecJ [K07462; EC 3.1.-.-]
XB05_03200: NAD-dependent DNA ligase LigA [K01972; EC 6.5.1.2]

The pathway described above: Base excision repair - Xanthomonas arboricola
KEGG pathway xar03410
Class: Genetic Information Processing > Replication and repair

Base excision repair (BER) is the predominant DNA damage repair pathway for the processing of small base lesions, derived from oxidation and alkylation damages. BER is normally defined as DNA repair initiated by lesion-specific DNA glycosylases and completed by either of the two sub-pathways: short-patch BER where only one nucleotide is replaced and long-patch BER where 2-13 nucleotides are replaced. Each sub-pathway of BER relies on the formation of protein complexes that assemble at the site of the DNA lesion and facilitate repair in a coordinated fashion. This process of complex formation appears to provide an increase in specificity and efficiency to the BER pathway, thereby facilitating the maintenance of genome integrity by preventing the accumulation of highly toxic repair intermediates.
